A KEGG organism pathway
Organism: Vespula pensylvanica (western yellowjacket) (Eukaryotes > Animals > Insects > Hymenoptera)
Derived from the reference map by orthology, which does not show that the pathway is active here.

Reactions
  Phenylpyruvate <=> L-Phenylalanine. L-Phenylalanine + 2-Oxoglutarate <=> Phenylpyruvate + L-Glutamate (R00694, EC 2.6.1.1, 2.6.1.5). Catalysed by tyrosine aminotransferase: Tat (122635423); aspartate aminotransferase, cytoplasmic: Got1 (122628078); aspartate aminotransferase, mitochondrial: Got2 (122630550).
  Phenylpyruvate => 2-Hydroxyphenylacetate. Phenylpyruvate + Oxygen <=> 2-Hydroxyphenylacetate + CO2 (R01372, EC 1.13.11.27). Catalysed by 4-hydroxyphenylpyruvate dioxygenase: Hpd (122627315).
  Phenylacetaldehyde <=> Phenylacetic acid. Phenylacetaldehyde + NAD+ + H2O <=> Phenylacetic acid + NADH + H+ (R02536, EC 1.2.1.5). Catalysed by aldehyde dehydrogenase (NAD(P)+): Aldh-III (122630857).
  Phenylacetaldehyde <=> Phenylacetic acid. Phenylacetaldehyde + NADP+ + H2O <=> Phenylacetic acid + NADPH + H+ (R02537, EC 1.2.1.5). Catalysed by aldehyde dehydrogenase (NAD(P)+): Aldh-III.
  L-Phenylalanine => Phenethylamine. L-Phenylalanine <=> Phenethylamine + CO2 (R00699, EC 4.1.1.28). Catalysed by aromatic-L-amino-acid/L-tryptophan decarboxylase: 122629286, Ddc (122635422).
  Phenethylamine <=> Phenylacetaldehyde. Phenethylamine + Oxygen + H2O <=> Phenylacetaldehyde + Ammonia + Hydrogen peroxide (R02613, EC 1.4.3.4). Catalysed by monoamine oxidase: 122632945.
  L-Phenylalanine => L-Tyrosine. Tetrahydrobiopterin + L-Phenylalanine + Oxygen <=> Dihydrobiopterin + L-Tyrosine + H2O (R01795, EC 1.14.16.1). Catalysed by phenylalanine-4-hydroxylase: Hn (122626843).

This pathway is Phenylalanine metabolism - Vespula pensylvanica (western yellowjacket).
KEGG pathway vps00360
Class: Metabolism > Amino acid metabolism
